# Biosynthesis of siderophore group nonribosomal peptides - Methylocystis sp. MJC1
KEGG pathway memc01053
Organism: Methylocystis sp. MJC1 (Prokaryotes > Bacteria > Alphaproteobacteria > Methylocystis)
Genes are placed on KEGG's reference pathway by orthology. The organism may not use every step.
Only part of this genome's gene assignments is listed here.
Class: Metabolism > Metabolism of terpenoids and polyketides

[Reactions]
* Isochorismate => Salicylate. Isochorismate <=> Salicylate + Pyruvate (R06602, EC 4.2.99.21). Catalysed by isochorismate pyruvate lyase: OGR47_08390.
